UDP-β-L-arabinose biosynthesis I (from UDP-α-D-xylose)

Organism: Musa acuminata
Source: BananaCyc enzyme list, placed on PMN pathways by enzyme name (computationally predicted pathway/genome database)

Steps:
1. UDP-α-D-xylose <=> UDP-β-L-arabinopyranose (EC 5.1.3.5; UDP-ARABINOSE-4-EPIMERASE-RXN)
   enzyme: UDP-xylose 4-epimerase, encoded by MA05_G13600, MA11_G16950, MA11_G24040, MA01_G12030, MA03_G24680, MA08_G33640, MA04_G38400

Genes (7): MA05_G13600, MA11_G16950, MA11_G24040, MA01_G12030, MA03_G24680, MA08_G33640, MA04_G38400

Identifier: PWY-63
Synonyms: UDP-L-arabinose biosynthesis (de novo synthesis); UDP-L-arabinose biosynthesis I (from UDP-xylose)
Pathway class: UDP-sugar Biosynthesis
Part of: UDP-sugars interconversion
Linked pathways: UDP-α-D-xylose -> UDP-α-D-xylose biosynthesis
Evidence in the reference record: computational

Summary (from the reference record of this pathway):
General Information: L-Arabinose, the 4-epimer of D-xylose, is a monosaccharide found primarily in plants. It is mainly present in cell wall polymers such as pectic (rhamnogalacturonan I, rhamnogalacturonan II) and hemicellulosic (xylan, xyloglucan) components, as well as in the glycosyl-moieties of proteins such as arabinogalactan proteins and extensions [PMID 10517829, 10640355]. Although little is known of the incorporation of arabinose into these polymers or the contribution of the arabinosyl-substituents to the functions of the wall polymers, it has been demonstrated that arabinose-containing polymers are derived from UDP-L-arabinose, the activated sugar used by arabinosyltransferases. The formation of UDP-L-arabinose occurs via two routes: a) the de novo synthesis route (this pathway) involves the epimerisation of UDP-D-xylose by a UDP-D-xylose 4-epimerase, and b) a salvage pathway leading to the formation of UDP-L-arabinose from free arabinose (UDP-β-L-arabinose biosynthesis II (from β-L-arabinose)). Key Notes on the Enzymes: Few UDP-D-xylose 4-epimerases have been described in the literature although this enzymatic activity has been described for several plants [PMID 192218, 192219, 13821949, 5483919]. One has been purified from wheat germ extract. When the enzymatic activity of this enzyme was tested, the reversible conversion of UDP-L-arabinose (UDP-L-Ara) to UDP-D-xylose (UDP-D-Xyl) was achieved with an equilibrium constant of 1.25 [PMID 5483919]. More recently, the Arabidopsis thaliana MUR4 mutant was described which was shown to be affected in its ability to epimerize UDP-D-Xyl to UDP-L-Ara [PMID 10517829, 12566589]. Although the MUR4 protein was expressed in transgenic yeast cells and shown to possess UDP-D-xylose 4-epimerase activity, the corresponding enzyme has not yet been fully purified. Important Note: In cell wall the majority of arabinose is in a furanose, not pyranose, configuration.
